Pathway: Vitamin B6 metabolism - Pseudomonas aeruginosa SCV20265
KEGG pathway paes00750
Organism: Pseudomonas aeruginosa SCV20265 (Prokaryotes > Bacteria > other Gammaproteobacteria > Pseudomonas)
The steps and any description are KEGG's general ones. This genome's genes are matched to them by orthology.
Class: Metabolism > Metabolism of cofactors and vitamins

Pyridoxal phosphate biosynthesis, erythrose-4P => pyridoxal-P (module M00124, complete in this genome)
1) D-Erythrose 4-phosphate <=> 4-Phospho-D-erythronate. D-Erythrose 4-phosphate + NAD+ + H2O <=> 4-Phospho-D-erythronate + NADH + H+ (R01825, EC 1.2.1.72). Catalysed by D-erythrose 4-phosphate dehydrogenase: SCV20265_0580.
2) 4-Phospho-D-erythronate <=> 2-Oxo-3-hydroxy-4-phosphobutanoate. 4-Phospho-D-erythronate + NAD+ <=> 2-Oxo-3-hydroxy-4-phosphobutanoate + NADH + H+ (R04210, EC 1.1.1.290). Catalysed by erythronate-4-phosphate dehydrogenase: SCV20265_4039.
3) 2-Oxo-3-hydroxy-4-phosphobutanoate <=> O-Phospho-4-hydroxy-L-threonine. O-Phospho-4-hydroxy-L-threonine + 2-Oxoglutarate <=> 2-Oxo-3-hydroxy-4-phosphobutanoate + L-Glutamate (R05085, EC 2.6.1.52). Catalysed by phosphoserine aminotransferase: SCV20265_1893.
4) O-Phospho-4-hydroxy-L-threonine => 2-Amino-3-oxo-4-phosphonooxybutyrate. O-Phospho-4-hydroxy-L-threonine + NAD+ <=> 2-Amino-3-oxo-4-phosphonooxybutyrate + NADH + H+ (R05681, EC 1.1.1.262). Catalysed by 4-hydroxythreonine-4-phosphate dehydrogenase: SCV20265_0624, SCV20265_3162.
5) 2-Amino-3-oxo-4-phosphonooxybutyrate => 3-Amino-2-oxopropyl phosphate. 2-Amino-3-oxo-4-phosphonooxybutyrate <=> 3-Amino-2-oxopropyl phosphate + CO2 (R07406, EC 1.1.1.262). Catalysed by 4-hydroxythreonine-4-phosphate dehydrogenase: SCV20265_0624, SCV20265_3162.
6) 3-Amino-2-oxopropyl phosphate => Pyridoxine phosphate. 3-Amino-2-oxopropyl phosphate + 1-Deoxy-D-xylulose 5-phosphate <=> Pyridoxine phosphate + Orthophosphate + 2 H2O (R05838, EC 2.6.99.2). Catalysed by pyridoxine 5-phosphate synthase: SCV20265_4752.
7) Pyridoxine phosphate => Pyridoxal phosphate. Pyridoxine phosphate + Oxygen <=> Hydrogen peroxide + Pyridoxal phosphate (R00278, EC 1.4.3.5). Catalysed by pyridoxamine 5'-phosphate oxidase: SCV20265_4388.

Further reactions
  O-Phospho-4-hydroxy-L-threonine => 4-Hydroxy-L-threonine. O-Phospho-4-hydroxy-L-threonine + H2O <=> 4-Hydroxy-L-threonine + Orthophosphate (R05086, EC 4.2.3.1). Catalysed by threonine synthase: SCV20265_1273.
  Pyridoxal => Pyridoxal phosphate. ATP + Pyridoxal <=> ADP + Pyridoxal phosphate (R00174, EC 2.7.1.35). Catalysed by pyridoxine kinase: SCV20265_6250.
  Pyridoxine <=> Pyridoxal. Pyridoxine + Oxygen <=> Pyridoxal + Hydrogen peroxide (R01711, EC 1.4.3.5). Catalysed by pyridoxamine 5'-phosphate oxidase: SCV20265_4388.
  Pyridoxine => Pyridoxine phosphate. ATP + Pyridoxine <=> ADP + Pyridoxine phosphate (R01909, EC 2.7.1.35). Catalysed by pyridoxine kinase: SCV20265_6250.
  Pyridoxamine phosphate => Pyridoxal phosphate. Pyridoxamine phosphate + H2O + Oxygen <=> Pyridoxal phosphate + Ammonia + Hydrogen peroxide (R00277, EC 1.4.3.5). Catalysed by pyridoxamine 5'-phosphate oxidase: SCV20265_4388.
  Pyridoxamine <=> Pyridoxal. Pyridoxamine + H2O + Oxygen <=> Pyridoxal + Ammonia + Hydrogen peroxide (R01710, EC 1.4.3.5). Catalysed by pyridoxamine 5'-phosphate oxidase: SCV20265_4388.
  Pyridoxamine => Pyridoxamine phosphate. ATP + Pyridoxamine <=> ADP + Pyridoxamine phosphate (R02493, EC 2.7.1.35). Catalysed by pyridoxine kinase: SCV20265_6250.

Compounds on the reference map, across all species
Pyridoxal phosphate; L-Glutamine; D-Ribose 5-phosphate; D-Glyceraldehyde 3-phosphate; Succinate semialdehyde; Pyridoxal; Glycolaldehyde; D-Erythrose 4-phosphate; Pyridoxine; Pyridoxamine; Pyridoxine phosphate; Pyridoxamine phosphate; 4-Pyridoxate; 4-Pyridoxolactone; 2-(Acetamidomethylene)succinate; 3-Hydroxy-2-methylpyridine-5-carboxylate; 4-Phospho-D-erythronate; 2-(Hydroxymethyl)-4-oxobutanoate; 3-Hydroxy-2-methylpyridine-4,5-dicarboxylate; 2-(Hydroxymethyl)-3-(acetamidomethylene)succinate; 3-Hydroxy-4-hydroxymethyl-2-methylpyridine-5-carboxylate; 2-Methyl-3-hydroxy-5-formylpyridine-4-carboxylate; Isopyridoxal; 5-Pyridoxolactone; 2-Oxo-3-hydroxy-4-phosphobutanoate; O-Phospho-4-hydroxy-L-threonine; 4-Hydroxy-L-threonine; 2-Amino-3-oxo-4-phosphonooxybutyrate; 3-Amino-2-oxopropyl phosphate

Modules complete in this genome
  Pyridoxal phosphate biosynthesis, erythrose-4P => pyridoxal-P (M00124)

Related pathways
  Glycolysis / Gluconeogenesis; Pentose phosphate pathway; Glyoxylate and dicarboxylate metabolism; Butanoate metabolism; Thiamine metabolism
